Nicotinate and nicotinamide metabolism - Argopecten irradians (bay scallop)
KEGG pathway airr00760
Organism: Argopecten irradians (bay scallop) (Eukaryotes > Animals > other Protostomes > Mollusks)
Derived from the reference map by orthology, which does not show that the pathway is active here.
Class: Metabolism > Metabolism of cofactors and vitamins

NAD biosynthesis, aspartate => quinolinate => NAD (module M00115, partly present):
1) L-Aspartate => Iminoaspartate. L-Aspartate + NAD+ <=> Iminoaspartate + NADH + H+ (R07410, EC 1.4.1.21). Catalysed by aspartate dehydrogenase: 138331611. Alternatively: L-Aspartate + NADP+ <=> Iminoaspartate + NADPH + H+ (R07407, EC 1.4.1.21). Catalysed by aspartate dehydrogenase: 138331611.
2) Iminoaspartate => Quinolinate. Reaction R04292. No gene is listed for this step.
3) Quinolinate => Nicotinate D-ribonucleotide. Nicotinate D-ribonucleotide + Diphosphate + CO2 <=> Quinolinate + 5-Phospho-alpha-D-ribose 1-diphosphate (R03348, EC 2.4.2.19). Catalysed by nicotinate-nucleotide pyrophosphorylase (carboxylating): 138331941.
4) Nicotinate D-ribonucleotide <=> Deamino-NAD+. ATP + Nicotinate D-ribonucleotide <=> Diphosphate + Deamino-NAD+ (R03005, EC 2.7.7.1, 2.7.7.18). Catalysed by nicotinamide mononucleotide adenylyltransferase: 138335177.
5) Deamino-NAD+ => NAD+. ATP + Deamino-NAD+ + L-Glutamine + H2O <=> AMP + Diphosphate + NAD+ + L-Glutamate (R00257, EC 6.3.5.1). Catalysed by NAD+ synthase (glutamine-hydrolysing): 138334618.

Further reactions:
- Nicotinate D-ribonucleotide <=> Nicotinate. Nicotinate D-ribonucleotide + Diphosphate + ADP + Orthophosphate <=> Nicotinate + 5-Phospho-alpha-D-ribose 1-diphosphate + ATP + H2O + H+ (R01724, EC 6.3.4.21). Catalysed by nicotinate phosphoribosyltransferase: 138309468.
- Nicotinate D-ribonucleotide => Nicotinate D-ribonucleoside. Nicotinate D-ribonucleotide + H2O <=> Nicotinate D-ribonucleoside + Orthophosphate (R03346, EC 3.1.3.5). Catalysed by 5'-nucleotidase: 138312694, 138315490, 138323250, 138334744, 138335211; 5'-nucleotidase: 138306637, 138324088.
- Nicotinate D-ribonucleoside <=> Nicotinate. Nicotinate D-ribonucleoside + Orthophosphate <=> Nicotinate + alpha-D-Ribose 1-phosphate + H+ (R02295, EC 2.4.2.1). Catalysed by purine-nucleoside phosphorylase: 138308850, 138315196.
- Nicotinate D-ribonucleoside => Nicotinate D-ribonucleotide. Nicotinate D-ribonucleotide + ADP <=> Nicotinate D-ribonucleoside + ATP (R03347, EC 2.7.1.173). Catalysed by nicotinamide/nicotinate riboside kinase: 138332554.
- Deamino-NAD+ => Nicotinate D-ribonucleotide. Deamino-NAD+ + H2O <=> AMP + Nicotinate D-ribonucleotide (R03004, EC 3.6.1.22). Catalysed by NAD+ diphosphatase: 138332860.
- NAD+ => Nicotinamide. NAD+ + H2O <=> Nicotinamide + ADP-ribose (R00102, EC 3.2.2.6). Catalysed by ADP-ribosyl cyclase 2: 138307540, 138307800; NAD(+) hydrolase SARM1: 138331194.
- Nicotinamide => 1-Methylnicotinamide. S-Adenosyl-L-methionine + Nicotinamide + H+ <=> S-Adenosyl-L-homocysteine + 1-Methylnicotinamide (R01269, EC 2.1.1.1). Catalysed by nicotinamide N-methyltransferase: 138310232, 138310254, 138310604, 138310646, 138310740, 138310820, 138310971, 138331806, 138331807, 138331812, 138334234, 138334235.
- NAD+ => Nicotinamide D-ribonucleotide. NAD+ + H2O <=> AMP + Nicotinamide D-ribonucleotide (R00103, EC 3.6.1.22). Catalysed by NAD+ diphosphatase: 138332860.
- Nicotinamide D-ribonucleotide <=> NAD+. ATP + Nicotinamide D-ribonucleotide <=> Diphosphate + NAD+ (R00137, EC 2.7.7.1, 2.7.7.18). Catalysed by nicotinamide mononucleotide adenylyltransferase: 138335177.
- NAD+ => NADP+. ATP + NAD+ <=> ADP + NADP+ (R00104, EC 2.7.1.23). Catalysed by NAD+ kinase: 138320358, 138325854.
- NADP+ => Nicotinamide. NADP+ + Nicotinate <=> Nicotinamide + Nicotinic acid adenine dinucleotide phosphate (R00119, EC 2.4.99.20). Catalysed by ADP-ribosyl cyclase 2: 138307540, 138307800.
- NAD+ => Nicotinamide. NAD+ + Histone N6-acetyl-L-lysine + H2O <=> Nicotinamide + Histone-L-lysine + O-Acetyl-ADP-ribose + H+ (R10633, EC 2.3.1.286). Catalysed by NAD-dependent protein deacetylase sirtuin 1: 138323845; NAD-dependent protein deacetylase sirtuin 2: 138318848, 138318849; NAD-dependent protein deacetylase/lipoamidase sirtuin 4: 138331536; NAD-dependent protein deacetylase sirtuin 5: 138330288; NAD-dependent protein deacetylase sirtuin 6: 138316683, 138323232, 138323849, 138325546, 138332885; NAD-dependent protein deacetylase sirtuin 7: 138323413.
- NAD+ => Nicotinamide. NAD+ + Protein N6-acetyl-L-lysine + H2O <=> Nicotinamide + Protein lysine + O-Acetyl-ADP-ribose + H+ (R10634, EC 2.3.1.286). Catalysed by NAD-dependent protein deacetylase sirtuin 1: 138323845; NAD-dependent protein deacetylase sirtuin 2: 138318848, 138318849; NAD-dependent protein deacetylase/lipoamidase sirtuin 4: 138331536; NAD-dependent protein deacetylase sirtuin 5: 138330288; NAD-dependent protein deacetylase sirtuin 6: 138316683, 138323232, 138323849, 138325546, 138332885; NAD-dependent protein deacetylase sirtuin 7: 138323413.
- NAD+ <=> NADP+. NADPH + NAD+ + H+ <=> NADP+ + NADH + H+ (R13176, EC 7.1.1.1). Catalysed by proton-translocating NAD(P)+ transhydrogenase: 138308657.
- Nicotinamide D-ribonucleotide <=> Nicotinamide. Nicotinamide D-ribonucleotide + Diphosphate <=> Nicotinamide + 5-Phospho-alpha-D-ribose 1-diphosphate (R01271, EC 2.4.2.12). Catalysed by nicotinamide phosphoribosyltransferase: 138336753.
- Nicotinamide D-ribonucleotide => Nicotinamide-beta-riboside. Nicotinamide D-ribonucleotide + H2O <=> Nicotinamide-beta-riboside + Orthophosphate (R02323, EC 3.1.3.5). Catalysed by 5'-nucleotidase: 138312694, 138315490, 138323250, 138334744, 138335211; 5'-nucleotidase: 138306637, 138324088.
- Nicotinamide-beta-riboside <=> Nicotinamide. Nicotinamide-beta-riboside + Orthophosphate <=> Nicotinamide + alpha-D-Ribose 1-phosphate (R02294, EC 2.4.2.1). Catalysed by purine-nucleoside phosphorylase: 138308850, 138315196.
- Nicotinamide-beta-riboside => Nicotinamide D-ribonucleotide. ATP + Nicotinamide-beta-riboside <=> ADP + Nicotinamide D-ribonucleotide (R02324, EC 2.7.1.22). Catalysed by nicotinamide/nicotinate riboside kinase: 138332554.

Modules complete in this genome:
- NAD biosynthesis, tryptophan => quinolinate => NAD (M00912)
